Glutathione metabolism in Hyphomonas jannaschiana VP2

Class: Sulfur metabolism. Proteins placed by automatic annotation (unreviewed entries).

Member: glutathione gamma-glutamate hydrolase (EC 3.4.19.13); gamma-glutamyltransferase (EC 2.3.2.2). Genes: HJA_16490 (A0A059F6K6)
  glutathione + H2O = L-cysteinylglycine + L-glutamate [RHEA:28807]
  an N-terminal (5-L-glutamyl)-[peptide] + an alpha-amino acid = 5-L-glutamyl amino acid + an N-terminal L-alpha-aminoacyl-[peptide] [RHEA:23904]
  an S-substituted glutathione + H2O = an S-substituted L-cysteinylglycine + L-glutamate [RHEA:59468]
